Organism: Agrobacterium tumefaciens str. B6. Proteins placed by automatic annotation (unreviewed entries).

Sub-pathway: FAD from FMN
Step 1 of 1: FAD synthase (EC 2.7.7.2); riboflavin kinase (EC 2.7.1.26). Genes: ribF (AGR4A_Cc50015, A0A822V386)
  FMN + ATP + H(+) = FAD + diphosphate [RHEA:17237]
  riboflavin + ATP = FMN + ADP + H(+) [RHEA:14357]

Pathway: FAD biosynthesis (cofactor biosynthesis) in Agrobacterium tumefaciens str. B6.
